# Mismatch repair - Streptomyces spinosirectus
KEGG pathway sspn03430
Organism: Streptomyces spinosirectus (Prokaryotes > Bacteria > Actinomycetota > Streptomyces)
Genes are placed on KEGG's reference pathway by orthology. The organism may not use every step.
Class: Genetic Information Processing > Replication and repair

Genes:
* pcrA (LXH13_16915): DNA helicase PcrA [K03657; EC 5.6.2.4]
* LXH13_26355: UvrD-helicase domain-containing protein [K03657; EC 5.6.2.4]
* LXH13_26375: ATP-dependent DNA helicase UvrD2 [K03657; EC 5.6.2.4]
* xseA (LXH13_25720): exodeoxyribonuclease VII large subunit [K03601; EC 3.1.11.6]
* LXH13_25715: exodeoxyribonuclease VII small subunit [K03602; EC 3.1.11.6]
* LXH13_15040: single-stranded DNA-binding protein [K03111]
* LXH13_20715: single-stranded DNA-binding protein [K03111]
* dnaE (LXH13_10870): DNA polymerase III subunit alpha [K02337; EC 2.7.7.7]
* dnaN (LXH13_20570): DNA polymerase III subunit beta [K02338; EC 2.7.7.7]
* LXH13_21565: DNA polymerase III subunit gamma and tau [K02343; EC 2.7.7.7]
* holA (LXH13_14120): DNA polymerase III subunit delta [K02340; EC 2.7.7.7]
* LXH13_19090: DNA polymerase III subunit delta' [K02341; EC 2.7.7.7]
* LXH13_09420: DEDDh family exonuclease [K02342; EC 2.7.7.7]
* LXH13_15060: TerD family protein [K02342; EC 2.7.7.7]
* LXH13_30725: 3'-5' exonuclease [K02342; EC 2.7.7.7]
* LXH13_07590: 3'-5' exonuclease [K02342; EC 2.7.7.7]
* ligA (LXH13_27795): NAD-dependent DNA ligase LigA [K01972; EC 6.5.1.2]
